# Chromatin organisation > organelle machinery > plastid nucleoid-associated activities

Organism: Actinidia chinensis
Source: MapMan bin assignment (PLAZA 5.0)

Chromatin organisation > organelle machinery > plastid nucleoid-associated activities > DNA-binding factor (PEND) (1):
- Actinidia06714

Chromatin organisation > organelle machinery > plastid nucleoid-associated activities > regulatory protein (TCP34) (2):
- Actinidia15092
- Actinidia37429

Identifier: 12.6.2
Parent bin: Chromatin organisation > organelle machinery
Child terms with annotated genes: Chromatin organisation > organelle machinery > plastid nucleoid-associated activities > DNA-binding factor (PEND) (1); Chromatin organisation > organelle machinery > plastid nucleoid-associated activities > regulatory protein (TCP34) (2)
